MapMan bin: Protein homeostasis > ubiquitin-proteasome system > 26S proteasome > 20S core particle > alpha-type components > component alpha type-4
Species: Punica granatum
Database: MapMan bin assignment (PLAZA 5.0)
Identifier: 19.2.5.1.1.4
Parent bin: Protein homeostasis > ubiquitin-proteasome system > 26S proteasome > 20S core particle > alpha-type components

Genes assigned to this bin (1):
- PGR119G0595
